Organism: Erysiphe neolycopersici. Proteins placed by automatic annotation (unreviewed entries).

Member: ribonucleoside-diphosphate reductase (EC 1.17.4.1). Genes: OnM2_069029 (A0A420HL23)
  a 2'-deoxyribonucleoside 5'-diphosphate + [thioredoxin]-disulfide + H2O = a ribonucleoside 5'-diphosphate + [thioredoxin]-dithiol [RHEA:23252]

Pathway: DNA replication (genetic information processing) in Erysiphe neolycopersici.
